Glyoxylate cycle in Oceanimonas doudoroffii

Class: Carbohydrate metabolism. Proteins placed by automatic annotation (unreviewed entries).

Sub-pathway: (S)-malate from isocitrate
Step 2 of 2: malate synthase (EC 2.3.3.9). Genes: glcB (B6S08_10335, A0A233REM5)
  glyoxylate + acetyl-CoA + H2O = (S)-malate + CoA + H(+) [RHEA:18181]
